One subsystem of 2447885.3 (emmamglass/ProbioticsAndWomensHealth), a genome-scale metabolic model of Bacteroides faecalis: 10 reactions and 12 genes.
The model file names no subsystems; reactions are grouped by the subsystem or pathway that their identifiers have in BiGG, VMH, KEGG or MetaCyc, so a group may be only a fragment of its pathway.
Gene identifiers with a prefix, such as paeu:BN889_05176, appear to be sequence matches in KEGG and can belong to other species.

1. 6-Methylthiopurine 5'-Monophosphate Ribonucleotide:Diphosphate Phospho-D-Ribosyltransferase, EC 2.4.2.8
   6-Methylmercaptopurine + PRPP ⇌ 6-Methylthioinosine-5'-monophosphate + PPi + H+  (cytosol)
   Genes: paeu:BN889_05176 or bth:BT_4386

2. 6-Thioinosine 5'-Monophosphate:Diphosphate Phospho-D-Ribosyltransferase, EC 2.4.2.8
   Mercaptopurine + PRPP ⇌ 6-Thioinosine 5'-monophosphate + PPi + H+  (cytosol)
   Genes: paeu:BN889_05176 or bth:BT_4386

3. 6-thioinosine 5'-monophosphate:NAD+ oxidoreductase, EC 1.1.1.205
   H2O + NAD + 6-Thioinosine 5'-monophosphate ⇌ 6-Thioxanthine 5'-monophosphate + NADH + H+  (cytosol)
   Genes: bth:BT_3845

4. 6-Thioxanthine 5'-Monophosphate:L-Glutamine Amido-Ligase (Amp-Forming), EC 6.3.5.2
   6-Thioxanthine 5'-monophosphate + H2O + ATP + L-Glutamine ⇌ 6-Thioguanosine monophosphate + PPi + AMP + L-Glutamate + 3 H+  (cytosol)
   Genes: bth:BT_4265 or boa:Bovatus_02413

5. 6-Thioguanosine Monophosphate:Diphosphate Phospho-D-Ribosyltransferase, EC 2.4.2.8
   Thioguanine + PRPP ⇌ 6-Thioguanosine monophosphate + PPi + H+  (cytosol)
   Genes: paeu:BN889_05176 or bth:BT_4386

6. 5'-deoxy-5-fluorocytidine aminohydrolase, EC 3.5.4.5
   5'-Deoxy-5-fluorocytidine + H2O + H+ ⇌ Doxifluridine + NH3  (cytosol)
   Genes: btho:Btheta7330_01675

7. ATP:5-fluorodeoxyuridine 5'-phosphotransferase, EC 2.7.1.21
   Floxuridine + ATP ⇌ 5-Fluorodeoxyuridine monophosphate + ADP + H+  (cytosol)
   Genes: bcac:CGC64_00480

8. SN38 glucuronide glucuronosohydrolase, EC 3.2.1.31
   SN-38G + H2O ⇌ SN-38 + beta-D-Glucuronic acid  (cytosol)
   Genes: bis:DXK01_010255

9. 5-fluorouridine:phosphate alpha-D-ribosyltransferase, EC 2.4.2.3
   5-FU + Ribose 1-phosphate → 5-Fluorouridine + Phosphate  (cytosol)
   Genes: bth:BT_4554

10. ATP:5-fluorouridine 5'-phosphotransferase, EC 2.7.1.48
   5-Fluorouridine + ATP ⇌ 5-Fluorouridine monophosphate + ADP + H+  (cytosol)
   Genes: bxy:BXY_16970 or btho:Btheta7330_03179 or bcac:CGC64_01260

Genes: bxy:BXY_16970, btho:Btheta7330_03179, bcac:CGC64_01260, paeu:BN889_05176, bth:BT_4386, bth:BT_4265, boa:Bovatus_02413, btho:Btheta7330_01675, bcac:CGC64_00480, bis:DXK01_010255, bth:BT_4554, bth:BT_3845

Subsystem: Drug metabolism - other enzymes